Pathway: Chloroalkane and chloroalkene degradation - Paraburkholderia phytofirmans PsJN
KEGG pathway bpy00625
Organism: Paraburkholderia phytofirmans PsJN (Prokaryotes > Bacteria > Betaproteobacteria > Paraburkholderia)
Genes are placed on KEGG's reference pathway by orthology. The organism may not use every step.
Only part of this genome's gene assignments is listed here.
Class: Metabolism > Xenobiotics biodegradation and metabolism

[Reactions]
* Formaldehyde => Formate. Formaldehyde + NAD+ + H2O <=> Formate + NADH + H+ (R00604, EC 1.2.1.46). Catalysed by glutathione-independent formaldehyde dehydrogenase: Bphyt_0111, Bphyt_5061.
* Chloroacetaldehyde => Chloroacetic acid. Chloroacetaldehyde + NAD+ + H2O <=> Chloroacetic acid + NADH + H+ (R05286, EC 1.2.1.3). Catalysed by aldehyde dehydrogenase (NAD+): Bphyt_1095, Bphyt_1517, Bphyt_5195, Bphyt_5518, Bphyt_6025, Bphyt_6154, Bphyt_7193.
* Chloroacetic acid => Glycolate. Chloroacetic acid + H2O <=> Glycolate + Hydrochloric acid (R05287, EC 3.8.1.2, 3.8.1.3). Catalysed by 2-haloacid dehalogenase: Bphyt_2489, Bphyt_3517, Bphyt_4220, Bphyt_5153, Bphyt_5903, Bphyt_6092; haloacetate dehalogenase: Bphyt_0433, Bphyt_2732.
* trans-3-Chloro-2-propene-1-ol => trans-3-Chloroallyl aldehyde. trans-3-Chloro-2-propene-1-ol + NAD+ <=> trans-3-Chloroallyl aldehyde + NADH + H+ (R05233, EC 1.1.1.1). Catalysed by S-(hydroxymethyl)glutathione dehydrogenase / alcohol dehydrogenase: Bphyt_0108, Bphyt_3253, Bphyt_5114; alcohol dehydrogenase, propanol-preferring: Bphyt_6316.
* trans-3-Chloroallyl aldehyde => trans-3-Chloroacrylic acid. trans-3-Chloroallyl aldehyde + H2O <=> trans-3-Chloroacrylic acid + 2 H+ (R05237, EC 1.2.1.3). Catalysed by aldehyde dehydrogenase (NAD+): Bphyt_1095, Bphyt_1517, Bphyt_5195, Bphyt_5518, Bphyt_6025, Bphyt_6154, Bphyt_7193.
* cis-3-Chloro-2-propene-1-ol => cis-3-Chloroallyl aldehyde. cis-3-Chloro-2-propene-1-ol + NAD+ <=> cis-3-Chloroallyl aldehyde + NADH + H+ (R05234, EC 1.1.1.1). Catalysed by S-(hydroxymethyl)glutathione dehydrogenase / alcohol dehydrogenase: Bphyt_0108, Bphyt_3253, Bphyt_5114; alcohol dehydrogenase, propanol-preferring: Bphyt_6316.
* cis-3-Chloroallyl aldehyde => cis-3-Chloroacrylic acid. cis-3-Chloroallyl aldehyde + H2O <=> cis-3-Chloroacrylic acid + 2 H+ (R05238, EC 1.2.1.3). Catalysed by aldehyde dehydrogenase (NAD+): Bphyt_1095, Bphyt_1517, Bphyt_5195, Bphyt_5518, Bphyt_6025, Bphyt_6154, Bphyt_7193.
